Phosphatidylethanolamine biosynthesis in Paraburkholderia pallida

Class: Phospholipid metabolism. Proteins placed by automatic annotation (unreviewed entries).

Sub-pathway: phosphatidylethanolamine from CDP-diacylglycerol
Step 2 of 2: phosphatidylserine decarboxylase (EC 4.1.1.65). Genes: psd (E1956_13320, A0A4P7CVR1)
  a 1,2-diacyl-sn-glycero-3-phospho-L-serine + H(+) = a 1,2-diacyl-sn-glycero-3-phosphoethanolamine + CO2 [RHEA:20828]
